Glycerophospholipid metabolism in Sulfurisoma sediminicola

Class: Membrane lipid metabolism. Proteins placed by automatic annotation (unreviewed entries).

Member: glycerol-3-phosphate dehydrogenase [NAD(P)(+)] (EC 1.1.1.94); glycerol-3-phosphate dehydrogenase (NAD(+)) (EC 1.1.1.8). Genes: gpsA (DFR35_0350, A0A497XKA4)
  sn-glycerol 3-phosphate + NAD(+) = dihydroxyacetone phosphate + NADH + H(+) [RHEA:11092]
  sn-glycerol 3-phosphate + NADP(+) = dihydroxyacetone phosphate + NADPH + H(+) [RHEA:11096]
